Ligand: DSG3
Organism: Ovis aries

Receptors in cell-cell communication lists:
1. DSC1: listed by ConnectomeDB2025; inferred from the human pair; PMID 27298358
2. DSC2: listed by ConnectomeDB2025; inferred from the human pair; PMID 27298358
3. DSG3: listed by ConnectomeDB2025; inferred from the human pair; PMID 21098030